# Nucleotide excision repair - Niabella ginsenosidivorans
KEGG pathway nia03420
Organism: Niabella ginsenosidivorans (Prokaryotes > Bacteria > Bacteroidota > Niabella)
Derived from the reference map by orthology, which does not show that the pathway is active here.
Class: Genetic Information Processing > Replication and repair

Nucleotide excision repair (NER) is a mechanism to recognize and repair bulky DNA damage caused by compounds, environmental carcinogens, and exposure to UV-light. In humans hereditary defects in the NER pathway are linked to at least three diseases: xeroderma pigmentosum (XP), Cockayne syndrome (CS), and trichothiodystrophy (TTD). The repair of damaged DNA involves at least 30 polypeptides within two different sub-pathways of NER known as transcription-coupled repair (TCR-NER) and global genome repair (GGR-NER). TCR refers to the expedited repair of lesions located in the actively transcribed strand of genes by RNA polymerase II (RNAP II). In GGR-NER the first step of damage recognition involves XPC-hHR23B complex together with XPE complex (in prokaryotes, uvrAB complex). The following steps of GGR-NER and TCR-NER are similar.

## Genes
* A8C56_23490: transcription-repair coupling factor [K03723; EC 5.6.2.4]
* A8C56_14215: excinuclease ABC subunit A [K03701]
* A8C56_16385: excinuclease ABC subunit A [K03701]
* A8C56_22500: excinuclease ABC subunit B [K03702]
* A8C56_01875: excinuclease ABC subunit C [K03703]
* A8C56_00620: ATP-dependent DNA helicase [K03657; EC 5.6.2.4]
* A8C56_18120: DNA helicase UvrD [K03657; EC 5.6.2.4]
* A8C56_22510: DNA polymerase I [K02335; EC 2.7.7.7]
* A8C56_19430: DNA ligase (NAD(+)) LigA [K01972; EC 6.5.1.2]
